Transport, extracellular in Magnetospirillum magneticum AMB 1
Subsystem of EMBL GEMs Magnetospirillum magneticum AMB 1, a genome-scale metabolic model of Magnetospirillum magneticum AMB 1. It holds 22 reactions and 7 genes.
The model file names no subsystems; reactions are grouped by the subsystem or pathway that their identifiers have in BiGG, VMH, KEGG or MetaCyc, so a group may be only a fragment of its pathway.

- Acetoacetate [extracellular space] + H+ [extracellular space] <-> Acetoacetate [cytosol] + H+ [cytosol]. Acetoacetate transport via proton symport, no gene assigned.
- Acetaldehyde [extracellular space] <-> Acetaldehyde [cytosol]. Acetaldehyde reversible transport, spontaneous (no gene).
- 2-Oxoglutarate [cytosol] + L-Malate [extracellular space] <-> L-Malate [cytosol] + 2-Oxoglutarate [extracellular space]. Alpha ketoglutaratemalate transporter, encoded by WP_011386653.1.
- Benzoate [extracellular space] <-> Benzoate [cytosol]. Benzoate transport (diffusion), spontaneous (no gene).
- Succinate [cytosol] + Citrate [extracellular space] -> Citrate [cytosol] + Succinate [extracellular space]. Citrate transport via succinate antiport, encoded by WP_011386653.1.
- CO2 [extracellular space] <-> CO2 [cytosol]. CO2 transporter via diffusion, spontaneous (no gene).
- Deoxycytidine [extracellular space] + H+ [extracellular space] -> Deoxycytidine [cytosol] + H+ [cytosol]. Deoxycytidine transport in via proton symport, encoded by WP_011386447.1.
- H+ [extracellular space] + D-Lactate [extracellular space] <-> H+ [cytosol] + D-Lactate [cytosol]. D lactate transport via proton symport, encoded by WP_043745478.1.
- Ethanolamine [extracellular space] <-> Ethanolamine [cytosol]. Ethanolamine transport via diffusion  extracellular, no gene assigned.
- Glycolate [extracellular space] + H+ [extracellular space] <-> Glycolate [cytosol] + H+ [cytosol]. Glycolate transport via proton symport, reversible, encoded by WP_043745478.1.
- H2O [extracellular space] <-> H2O [cytosol]. H2O transport via diffusion, spontaneous (no gene).
- Hydrogen sulfide [extracellular space] <-> Hydrogen sulfide [cytosol]. H2St, spontaneous (no gene).
- H+ [extracellular space] + Potassium [extracellular space] -> H+ [cytosol] + Potassium [cytosol]. Potassium reversible transport  via proton symport, encoded by WP_011386344.1 or WP_011386458.1.
- H+ [extracellular space] + L-Lactate [extracellular space] <-> H+ [cytosol] + L-Lactate [cytosol]. L lactate reversible transport via proton symport, encoded by WP_043745478.1.
- Ammonium [extracellular space] <-> Ammonium [cytosol]. Ammonia reversible transport, spontaneous (no gene).
- O2 [extracellular space] <-> O2 [cytosol]. O2 transport  diffusion, spontaneous (no gene).
- H+ [extracellular space] + Phosphate [extracellular space] <-> H+ [cytosol] + Phosphate [cytosol]. Phosphate reversible transport via symport, encoded by WP_011386816.1.
- 2 Sodium [extracellular space] + Sulfate [extracellular space] -> 2 Sodium [cytosol] + Sulfate [cytosol]. SO4t4 2, encoded by WP_011383837.1.
- Spermidine [cytosol] + H+ [extracellular space] -> H+ [cytosol] + Spermidine [extracellular space]. Spermidine transport out via proton antiport, no gene assigned.
- Uracil [extracellular space] <-> Uracil [cytosol]. Uracil transport via facilated diffusion, no gene assigned.
- Urea [extracellular space] <-> Urea [cytosol]. Urea transport via facilitate diffusion, no gene assigned.
- H+ [extracellular space] + Uridine [extracellular space] -> H+ [cytosol] + Uridine [cytosol]. Uridine transport in via proton symport, encoded by WP_011386447.1.